GMP biosynthesis in Paucilactobacillus vaccinostercus DSM 20634

Class: Purine metabolism. Proteins placed by automatic annotation (unreviewed entries).

Sub-pathway: GMP from XMP (L-Gln route)
Step 1 of 1: GMP synthase (glutamine-hydrolyzing) (EC 6.3.5.2). Genes: guaA (FC26_GL001612, A0A0R2A2M9)
  XMP + L-glutamine + ATP + H2O = GMP + L-glutamate + AMP + diphosphate + 2 H(+) [RHEA:11680]
